Organism: Zea mays CML247
Source: MaizeGDB_E2P2_CML247 E2P2 pathway table (computationally predicted pathway/genome database)

Steps:
1. L-phenylalanine + dioxygen + a reduced [NADPH-hemoprotein reductase] => N-hydroxy-L-phenylalanine + an oxidized [NADPH-hemoprotein reductase] + H2O + H+
   no enzyme is linked to this step in the database
2. N-hydroxy-L-phenylalanine + dioxygen + a reduced [NADPH-hemoprotein reductase] => N,N-dihydroxy-L-phenylalanine + an oxidized [NADPH-hemoprotein reductase] + H2O
   no enzyme is linked to this step in the database
3. H+ + N,N-dihydroxy-L-phenylalanine => (E)-phenylacetaldoxime + CO2 + H2O
   no enzyme is linked to this step in the database
4. (E)-phenylacetaldoxime + dioxygen + a reduced [NADPH-hemoprotein reductase] => 1-aci-nitro-2-ethylbenzene + an oxidized [NADPH-hemoprotein reductase] + H2O (EC 1.-.-.-)
   no enzyme is linked to this step in the database
5. 1-aci-nitro-2-ethylbenzene + glutathione => (Z)-1-(glutathione-S-yl)-2-phenyl-acetohydroximate + H2O (spontaneous)
6. (Z)-1-(glutathione-S-yl)-2-phenyl-acetohydroximate + H2O => (Z)-1-(glycylcystein-S-yl)-2-phenyl-acetohydroximate + L-glutamate (EC 3.4.19)
   enzyme: enzyme, encoded by Zm00023ab055260, Zm00023ab102810, Zm00023ab192680, Zm00023ab212600, Zm00023ab223230, Zm00023ab240580
7. (Z)-1-(glycylcystein-S-yl)-2-phenyl-acetohydroximate + H2O => H+ + (Z)-2-phenyl-1-thioacetohydroximate + L-seryl-glycine (EC 4.4.1)
   no enzyme is linked to this step in the database
8. UDP-α-D-glucose + (Z)-2-phenyl-1-thioacetohydroximate => desulfoglucotropeolin + UDP (EC 2.4.1.195)
   no enzyme is linked to this step in the database
9. desulfoglucotropeolin + 3'-phosphoadenylyl-sulfate => adenosine 3',5'-bisphosphate + H+ + glucotropeolin (EC 2.8.2.24)
   enzyme: aromatic desulfoglucosinolate sulfotransferase, encoded by Zm00023ab054980

Genes (7): Zm00023ab055260, Zm00023ab102810, Zm00023ab192680, Zm00023ab212600, Zm00023ab223230, Zm00023ab240580, Zm00023ab054980

The pathway described above is: glucosinolate biosynthesis from phenylalanine

Identifier: PWY-2821
Pathway class: Glucosinolate Biosynthesis
Evidence in the reference record: experimental
References: PMID 12049923, 15358770, 14871316, 19483696, 10799553, 11553739, 12060294

Summary (from the reference record of this pathway):
Glucosinolates are nitrogen and sulfur containing secondary metabolites found mainly in the order Capparales, which includes crop plants such as oilseed rape, and the model plant Arabidopsis of the Brassicaceae family. Glucosinolates play an important role in plant defense. They also give the typical sharp taste and odor to many members of the Brassicaceae family such as mustard. Glucosinolates are derived from amino acids including methionine, phenylalanine and tyrosine, and tryptophan, and are grouped into aliphatic, aromatic, and indolic glucosinolates, respectively. Most of our knowledge on glucosinolate metabolism came from studies in Arabidopsis. Arabidopsis accumulates over 30 different glucosinolates, of which the majority are aliphatic glucosinolates derived from chain elongated methionine (range from homomethionine to hexahomomethionine). The profile of these glucosinolates varies a lot among Arabidopsis ecotypes, a result of allelic variation of the genes involved in glucosinolate biosynthesis. The conversion of aldoxime to thiohydroximate in glucosinolate biosynthesis involves the incorporation of reduced sulfur. Cysteine was previously suggested to be the sulfur-donor. Recent evidence indicates, however, glutathione is more likely to be the sulfur-donating molecule [PMID 19483696].
